A KEGG organism pathway
Organism: Zerene cesonia (dogface butterfly) (Eukaryotes > Animals > Insects > Lepidoptera)
Projected from a reference pathway through KEGG orthologs, so not all of it need apply to this organism.

[Genes]
- btv (119833379): cytoplasmic dynein 2 heavy chain 1 [K10414]
- sw (119840337): cytoplasmic dynein 1 intermediate chain [K10415]
- Dlic (119837797): cytoplasmic dynein 1 light intermediate chain 2 [K10416]
- 119834331: cytoplasmic dynein 2 light intermediate chain 1 [K10417]
- 119834677: dynein light chain 2, cytoplasmic [K10418]
- 119837114: dynein light chain roadblock-type 2-like [K10419]
- 119837170: dynein light chain roadblock-type 1-like [K10419]
- 119837943: dynein light chain roadblock-type 2-like [K10419]
- 119829046: dynein light chain Tctex-type 1-like [K10420]
- Dlc90F (119829047): dynein light chain Tctex-type [K10420]
- 119828765: dynein beta chain, ciliary-like [K10408]
- Dhc93AB (119829317): dynein beta chain, ciliary [K10408]
- kl-3 (119829473): dynein heavy chain 8, axonemal [K10408]
- Dhc62B (119831858): dynein heavy chain 12, axonemal [K10408]
- Dhc98D (119831944): dynein heavy chain 10, axonemal [K10408]
- Dnah3 (119832416): LOW QUALITY PROTEIN: dynein heavy chain 3, axonemal [K10408]
- kl-2 (119834373): dynein heavy chain 2, axonemal [K10408]
- Dhc1 (119835575): dynein heavy chain 5, axonemal [K10408]
- Dhc16F (119835845): dynein heavy chain 6, axonemal [K10408]
- 119837295: dynein heavy chain 1, axonemal-like [K10408]
- Dhc36C (119840758): dynein heavy chain 7, axonemal [K10408]
- 119831965: dynein intermediate chain 2, ciliary [K10409]
- Dnai2 (119828160): dynein intermediate chain 3, ciliary [K11143]
- 119829934: dynein intermediate chain 3, ciliary-like [K11143]
- 119832483: dynein intermediate chain 3, ciliary-like [K11143]
- 119832488: dynein intermediate chain 2, axonemal-like [K11143]
- mmm (119840589): dynein intermediate chain 3, axonemal [K24722]
- 119834832: dynein intermediate chain 4, axonemal [K24723]
- Dnali1 (119838465): putative inner dynein arm light chain, axonemal [K10410]
- 119830311: dynein light chain 1, axonemal-like [K10411]
- 119839206: dynein light chain 1, axonemal-like [K10411]
- 119835075: dynein light chain 4, axonemal [K10412]
- DCTN1-p150 (119839334): dynactin subunit 1 isoform X1 [K04648]
- DCTN2-p50 (119838720): dynactin subunit 2 [K10424]
- 119830424: uncharacterized protein LOC119830424 [K10425]
- DCTN4-p62 (119840483): dynactin subunit 4 [K10426]
- DCTN5-p25 (119830724): dynactin subunit 5 [K10427]
- 119840387: dynactin subunit 6-like [K10428]
- 119840408: dynactin subunit 6-like [K10428]
- Arp1 (119838980): alpha-centractin [K16575]
- Arp10 (119828921): actin-related protein 10 [K16576]
- cpa (119831704): F-actin-capping protein subunit alpha [K10364]
- cpb (119840004): F-actin-capping protein subunit beta [K10365]
- 119836317: bicaudal D-related protein homolog [K16756]
- hook (119829536): protein hook [K16536]
- Tua3 (119831095): tubulin alpha-8 chain-like [K07374]
- 119835847: tubulin alpha-1 chain-like [K07374]
- Tua1 (119837661): tubulin alpha chain [K07374]
- Tua2 (119840451): tubulin alpha-1A chain-like [K07374]
- 119830140: tubulin beta chain-like [K07375]
- 119830145: tubulin beta-4B chain-like [K07375]
- 119830151: tubulin beta-4B chain [K07375]
- 119836940: tubulin beta chain-like [K07375]
- 119837207: tubulin beta-1 chain-like [K07375]
- 119837208: tubulin beta-1 chain [K07375]
- 119837584: tubulin beta chain [K07375]
- 119838510: tubulin beta chain-like [K07375]
- 119839270: tubulin beta chain-like [K07375]
- gammaTub37C (119829261): tubulin gamma-2 chain-like [K10389]
- Khc (119835217): kinesin heavy chain [K10396; EC 5.6.1.3]
- Klc (119832975): kinesin light chain isoform X1 [K10407]
- Klp64D (119839304): kinesin-like protein KIF3A [K10394]
- Kap3 (119831380): kinesin-associated protein 3 [K25388]
- unc-104 (119840306): kinesin-like protein unc-104 isoform X1 [K10392]
- Khc-73 (119829816): kinesin-like protein KIF13B isoform X1 [K17914]
- 119831626: uncharacterized protein LOC119831626 [K17914]
- Klp98A (119828795): LOW QUALITY PROTEIN: kinesin-like protein Klp98A [K17916]
- Klp3A (119828577): chromosome-associated kinesin KIF4 [K10395]
- Klp31E (119838860): kinesin-like protein KIF21A isoform X1 [K24185]
- Klp61F (119839113): kinesin-like protein Klp61F [K10398]
- pav (119838120): LOW QUALITY PROTEIN: kinesin-like protein KIF23 [K17387]
- 119833184: centromere-associated protein E-like isoform X1 [K11498]
- 119831447: kinesin-like protein KIF18A isoform X1 [K10401]
- Kif19A (119832594): kinesin-like protein KIF19 [K26157]
- 119834603: kinesin-like protein CG14535 isoform X1 [K10404]
- Klp54D (119838625): kinesin-like protein KIF12 [K10399]
- Klp10A (119838821): kinesin-like protein Klp10A isoform X1 [K10393]
- Ncd (119835171): protein claret segregational [K10405; EC 5.6.1.4]
- Myo31DF (119830819): unconventional myosin ID [K10356]
- Myo61F (119838651): unconventional myosin IC isoform X1 [K10356]
- 119839458: unconventional myosin-Ib-like [K10356]
- 119829544: myosin-IIIb-like isoform X1 [K08834; EC 2.7.11.1]
- ninaC (119830102): neither inactivation nor afterpotential protein C isoform X1 [K08834; EC 2.7.11.1]
- didum (119836361): unconventional myosin-Va [K10357]
- jar (119840367): myosin heavy chain 95F isoform X1 [K10358]
- ck (119828411): myosin-VIIa [K10359]
- 119831743: myosin-VIIa-like [K10359]
- Myo10A (119832173): LOW QUALITY PROTEIN: unconventional myosin-XV [K10361]
- Mhcl (119832579): unconventional myosin-XVIIIa isoform X1 [K10362]
- Mhc (119830898): myosin heavy chain, muscle [K17751]
- zip (119832282): myosin heavy chain, non-muscle [K10352]
- 119834166: myosin-2 essential light chain-like isoform X1 [K12751]
- 119834699: myosin-2 essential light chain-like isoform X1 [K12751]
- sqh (119833127): myosin regulatory light chain sqh [K12757]
- 119832439: actin-5C-like [K05692]
- A1 (119836832): actin, muscle [K05692]
- Arp5 (119839855): actin-related protein 5 [K10355]
- TpnT (119833514): troponin T isoform X1 [K12046]
- wupA (119833464): troponin I isoform X1 [K12044]
- Tm1 (119839552): tropomyosin-2 isoform X1 [K10373]
- Tm2 (119839708): tropomyosin-1 [K10373]

Name of this pathway: Motor proteins - Zerene cesonia (dogface butterfly)
KEGG pathway zce04814
Class: Cellular Processes > Cell motility
